L-valine biosynthesis in Mariprofundus erugo

Class: Amino-acid biosynthesis. Proteins placed by automatic annotation (unreviewed entries).

Sub-pathway: L-valine from pyruvate
Step 1 of 4: acetolactate synthase (EC 2.2.1.6). Genes: ilvN (FEF65_08685, A0A5R9GPM2), ilvB (FEF65_08680, A0A5R9GPV2)
  2 pyruvate + H(+) = (2S)-2-acetolactate + CO2 [RHEA:25249]
Step 2 of 4: ketol-acid reductoisomerase (NADP(+)) (EC 1.1.1.86); ketol-acid reductoisomerase [NAD(P)(+)] (EC 1.1.1.383). Genes: ilvC (FEF65_11830, A0A5R9GM12)
  (2R)-2,3-dihydroxy-3-methylbutanoate + NADP(+) = (2S)-2-acetolactate + NADPH + H(+) [RHEA:22068]
  (2R,3R)-2,3-dihydroxy-3-methylpentanoate + NADP(+) = (S)-2-ethyl-2-hydroxy-3-oxobutanoate + NADPH + H(+) [RHEA:13493]
Step 3 of 4: dihydroxy-acid dehydratase (EC 4.2.1.9). Genes: ilvD (FEF65_06075, A0A5R9GWJ2)
  (2R,3R)-2,3-dihydroxy-3-methylpentanoate = (S)-3-methyl-2-oxopentanoate + H2O [RHEA:27694]
  (2R)-2,3-dihydroxy-3-methylbutanoate = 3-methyl-2-oxobutanoate + H2O [RHEA:24809]
Step 4 of 4: branched-chain-amino-acid transaminase (EC 2.6.1.42). Genes: ilvE (FEF65_02520, A0A5R9GRR5)
  L-valine + 2-oxoglutarate = 3-methyl-2-oxobutanoate + L-glutamate [RHEA:24813]
  L-isoleucine + 2-oxoglutarate = (S)-3-methyl-2-oxopentanoate + L-glutamate [RHEA:24801]
  L-leucine + 2-oxoglutarate = 4-methyl-2-oxopentanoate + L-glutamate [RHEA:18321]
